Biotin biosynthesis in Candidatus Micrarchaeota archaeon

Genome GCA_021654395.1 (Other_Archaea); 1 of 8 orthologous groups present.

- UbiE, Ubiquinone/menaquinone biosynthesis C-methylase UbiE/MenG (COG2226): ARM1_0421 (BCS90964.1, 231 aa), ARM1_0607 (BCS91150.1, 221 aa)
Not found in this genome: CypX (COG2124), BioW (COG1424), BioF (COG0156), BioA (COG0161), BioD (COG0132), BioB (COG0502), BirA2 (COG0340)
